Organism: Falsiroseomonas bella. Proteins placed by automatic annotation (unreviewed entries).

Member: glycerol-3-phosphate dehydrogenase [NAD(P)(+)] (EC 1.1.1.94); glycerol-3-phosphate dehydrogenase (NAD(+)) (EC 1.1.1.8). Genes: gpsA (DFH01_26010, A0A317F5P7)
  sn-glycerol 3-phosphate + NAD(+) = dihydroxyacetone phosphate + NADH + H(+) [RHEA:11092]
  sn-glycerol 3-phosphate + NADP(+) = dihydroxyacetone phosphate + NADPH + H(+) [RHEA:11096]

Pathway: glycerophospholipid metabolism (membrane lipid metabolism) in Falsiroseomonas bella.
